GMP biosynthesis in Rhodopirellula europaea 6C

Class: Purine metabolism. Proteins placed by automatic annotation (unreviewed entries).

Sub-pathway: GMP from XMP (L-Gln route)
Step 1 of 1: GMP synthase (glutamine-hydrolyzing) (EC 6.3.5.2). Genes: guaA (RE6C_03696, M2ASD1)
  XMP + L-glutamine + ATP + H2O = GMP + L-glutamate + AMP + diphosphate + 2 H(+) [RHEA:11680]
